Propanoyl-CoA degradation in Mesorhizobium loti

Class: Metabolic intermediate metabolism. Proteins placed by automatic annotation (unreviewed entries).

Sub-pathway: succinyl-CoA from propanoyl-CoA
Step 1 of 3: propionyl-CoA carboxylase (EC 6.4.1.3). Genes: AU467_27615 (A0A101KQE3), C8D77_11732 (A0A8E2W6L0)
  propanoyl-CoA + hydrogencarbonate + ATP = (S)-methylmalonyl-CoA + ADP + phosphate + H(+) [RHEA:23720]
